MapMan bin: Solute transport > primary active transport > V-type ATPase complex > peripheral V1 subcomplex > subunit B
Species: Arabidopsis thaliana
Database: MapMan bin assignment (MapMan store resource 532)
Identifier: 24.1.1.2.2
Parent bin: Solute transport > primary active transport > V-type ATPase complex > peripheral V1 subcomplex

Genes assigned to this bin (3):
- VAB3 (ATPase, V1 complex, subunit B protein)
- VAB2 (ATPase, V1 complex, subunit B protein)
- VAB1 (ATPase, V1 complex, subunit B protein)
